Organism: Thomasclavelia cocleata. Proteins placed by automatic annotation (unreviewed entries).

Member: UDP-glucose--hexose-1-phosphate uridylyltransferase (EC 2.7.7.12). Genes: galT (SAMN04489758_13615, A0A1I0GV26)
  alpha-D-galactose 1-phosphate + UDP-alpha-D-glucose = alpha-D-glucose 1-phosphate + UDP-alpha-D-galactose [RHEA:13989]
Member: UDP-glucose 4-epimerase (EC 5.1.3.2). Genes: SAMN04489758_1229 (A0A1I0FUV5)
  UDP-alpha-D-glucose = UDP-alpha-D-galactose [RHEA:22168]

Pathway: galactose metabolism (carbohydrate metabolism) in Thomasclavelia cocleata.
